Glycine and Serine Metabolism in Halomonas taeanensis BH539
Subsystem of EMBL GEMs Halomonas taeanensis BH539, a genome-scale metabolic model of Halomonas taeanensis BH539. It holds 8 reactions and 10 genes.
The model file names no subsystems; reactions are grouped by the subsystem or pathway that their identifiers have in BiGG, VMH, KEGG or MetaCyc, so a group may be only a fragment of its pathway.

1. D-serine dehydrogenase (DSERDHr)
   NADP+ + D-Serine <-> 2-Aminomalonate semialdehyde + H+ + NADPH  (cytosol)
   Genes: WP_092527811.1

2. L-serine dehydrogenase (LSERDHr), EC 1.1.1.276
   NADP+ + L-Serine <-> 2-Aminomalonate semialdehyde + H+ + NADPH  (cytosol)
   Genes: WP_092527811.1 or WP_092528557.1

3. Phosphoglycerate dehydrogenase (PGCD), EC 1.1.1.95
   3-Phospho-D-glycerate + NAD+ -> 3-Phosphohydroxypyruvate + H+ + NADH  (cytosol)
   Genes: WP_092525382.1

4. Phosphoserine transaminase (PSERT), EC 2.6.1.52
   3-Phosphohydroxypyruvate + L-Glutamate -> 2-Oxoglutarate + O-Phospho-L-serine  (cytosol)
   Genes: WP_092528684.1

5. Phosphoserine phosphatase (L-serine) (PSP_L), EC 3.1.3.3
   H2O + O-Phospho-L-serine -> Phosphate + L-Serine  (cytosol)
   Genes: WP_092522143.1 or WP_092522163.1 or WP_092522224.1

6. Glycine hydroxymethyltransferase, reversible (GHMT2r), EC 2.1.2.1
   L-Serine + 5,6,7,8-Tetrahydrofolate <-> Glycine + H2O + 5,10-Methylenetetrahydrofolate  (cytosol)
   Genes: WP_092522093.1

7. Glycine C-acetyltransferase (GLYAT), EC 2.3.1.37
   Acetyl-CoA + Glycine <-> L-2-Amino-3-oxobutanoate + CoA  (cytosol)

8. L-serine deaminase (SERD_L), EC 4.3.1.19
   L-Serine -> Ammonium + Pyruvate  (cytosol)
   Genes: WP_092521993.1 or WP_092523423.1